Pyridoxal 5'-phosphate biosynthesis

Organism: Leersia perrieri
Source: Plant Reactome R-LPE-1119594; GO: pyridoxal 5'-phosphate biosynthetic process (GO:0042823)

Inferred computationally, by protein orthology, from the curated rice pathway; names of forms and residue numbers follow that pathway's proteins.

Part of: Cofactor biosyntheses

Steps (the source gives no order):

1. 1-deoxy-D-xylulose-5-phosphate synthase
Reaction: D-glyceraldehyde-3-phosphate + PYR => 1-deoxy-D-xylulose 5-phosphate + CO2
Location: cytosol
Catalysed by: 1-deoxy-D-xylulose-5-phosphate synthase, 1-deoxy-D-xylulose-5-phosphate synthase activity (EC 2.2.1.7)
Where:
  D-glyceraldehyde-3-phosphate = glyceraldehyde 3-phosphate
  PYR = pyruvate
  1-deoxy-D-xylulose-5-phosphate synthase = any of LPERR05G12830, LPERR07G05060, LPERR06G02440
Leads on, in another pathway, to: 2-C-methyl-D-erythritol-4-phosphate+NADP+->1-deoxy-D-xylulose 5-phosphate+NADPH (in Methylerythritol phosphate pathway)

2. pyridoxal 5'-phosphate synthase
Reaction: PDXP + O2 => H2O2 + PXLP
Location: cytosol
Catalysed by: pyridoxal 5'-phosphate synthase, pyridoxamine phosphate oxidase activity (EC 1.4.3.5)
Where:
  PDXP = pyridoxine 5'-phosphate
  PXLP = pyridoxal 5'-phosphate(2-)
  pyridoxal 5'-phosphate synthase = any of LPERR03G01170, LPERR02G03320, LPERR10G05660

Participating genes (6): LPERR02G03320, LPERR03G01170, LPERR05G12830, LPERR06G02440, LPERR07G05060, LPERR10G05660